Clusters of the STRING functional association network
Organism: Acinetobacter pittii PHEA-2
Each line gives the genes, then the name.

fabD, fabG, acpP, fabB, aceA, fabH, bccA, glcB, mmsA1, aptA, fabZ, accB, accC, ADY82868.1, accD, cat1, acsA, acsA2, mmsA, mmsB, acsA-2, acsM4, pta, ackA, fabI, glxR, accA -> Mixed, incl. acyl-CoA biosynthetic process, and Fatty acid synthase activity
aceA, glcB, mmsA1, aptA, ADY82868.1, cat1, acsA, acsA2, mmsA, mmsB, acsA-2, acsM4, pta, ackA, glxR -> acetyl-CoA metabolic process, and 3-hydroxyisobutyrate dehydrogenase-related
cat1, acsA-2, acsM4, pta, ackA -> acetyl-CoA metabolic process
mmsA1, aptA, ADY82868.1, mmsA, mmsB, glxR -> 3-hydroxyisobutyrate dehydrogenase-related, and Thymine catabolic process
fabD, fabG, acpP, fabB, fabH, bccA, fabZ, accB, accC, accD, fabI, accA -> Fatty acid biosynthesis, and Fatty acid synthase activity
fabD, fabG, acpP, fabB, fabZ, fabI -> Fatty acid synthase activity
bccA, accB, accC, accD, accA -> acetyl-CoA carboxylase complex
ADY82800.1, ydhC-2, prpB, prpC, acnA -> Propionate metabolic process, and ICL/PEPM domain
prs, algC, mro, y4mO, y4mN, epD, tktA, pgk, fba, drp35, prs-2, eno, rpiA, ADY82011.1, ADY82012.1, fruA, gdhB, tal, ykgB, gap, fbp-2, ADY82671.1, gcd, pgi, manB, gpmI, aspP, tpiA, ptsP, edd, eda, gntT, idnK, gapN, ptsO, rpe -> Pentose phosphate pathway, and Phosphotransferase system (PTS)
prs, algC, mro, y4mO, y4mN, epD, tktA, pgk, fba, prs-2, eno, rpiA, ADY82011.1, ADY82012.1, fruA, gdhB, tal, gap, fbp-2, ADY82671.1, gcd, pgi, manB, gpmI, aspP, tpiA, ptsP, gapN, ptsO, rpe -> Pentose phosphate pathway, and Phosphotransferase system (PTS)
prs, algC, mro, y4mO, y4mN, epD, tktA, pgk, fba, prs-2, eno, rpiA, gdhB, tal, gap, fbp-2, ADY82671.1, gcd, pgi, manB, gpmI, aspP, tpiA, gapN, rpe -> Pentose phosphate pathway, and Glycolysis
mro, y4mO, y4mN, epD, tktA, pgk, fba, eno, rpiA, gdhB, tal, gap, fbp-2, ADY82671.1, gcd, pgi, gpmI, tpiA, gapN, rpe -> Pentose phosphate pathway, and Glycolysis
epD, tktA, pgk, fba, eno, tal, gap, fbp-2, pgi, gpmI, tpiA, gapN -> Glycolysis, and Glyceraldehyde 3-phosphate dehydrogenase, active site
epD, pgk, fba, gap, tpiA -> Glyceraldehyde 3-phosphate dehydrogenase, active site, and Glycolysis
prs, algC, prs-2, manB, aspP -> Phosphomannomutase activity, and Ribose-phosphate pyrophosphokinase
ADY82011.1, ADY82012.1, fruA, ptsP, ptsO -> Phosphotransferase system (PTS)
drp35, ykgB, edd, eda, gntT, idnK -> Mixed, incl. D-gluconate catabolic process, and WD40-like Beta Propeller Repeat
adhC, areB, ADY81900.1, pad, tynA, gbsB, dhaT, aldA, dhaT-2, ADY83011.1, yjgB, esd, ADY84151.1 -> Chloroalkane and chloroalkene degradation, and Zinc-binding dehydrogenase
ADY81900.1, gbsB, dhaT, aldA, dhaT-2, yjgB -> Chloroalkane and chloroalkene degradation, and D-isomer specific 2-hydroxyacid dehydrogenase, NAD-binding domain conserved site 1
secY, rpmD, rplR, rplF, rplE, rplX -> Mixed, incl. Peptide binding, and KOW
echS1, fadH, hcaD, ADY81093.1, cryL1, dcaA, pecI, dcaF, dcaH, dcaE, dcaA-2, acdB, mvaB, accC2, paaG5, mccC2, ivd, acsF2, acadM, acdA, thlA, atoA, atoD, soxC-4, hmgCl, fadD, catF, pcaF, fadI, lplT, acadL, fadE, paaG-2, etfA, etfA-2, etfB, thlA-2, fadA, ADY82900.1, fadJ, acdB-2, acdA-2, acad8, mmgC-2, fadB1, hibcH, ADY83626.1, fadD-2, fadA-2, fadB, etfD, ech1, alkK, gcdH -> Lipid oxidation, and Isoprenoid catabolic process
echS1, fadH, hcaD, ADY81093.1, cryL1, dcaA, pecI, dcaF, dcaH, dcaE, dcaA-2, mvaB, accC2, paaG5, mccC2, ivd, acadM, acdA, thlA, atoA, atoD, soxC-4, hmgCl, catF, pcaF, fadI, acadL, fadE, paaG-2, etfA, etfA-2, etfB, thlA-2, fadA, ADY82900.1, fadJ, acdB-2, acdA-2, acad8, mmgC-2, fadB1, hibcH, ADY83626.1, fadA-2, fadB, etfD, ech1, alkK, gcdH -> Lipid oxidation, and Isoprenoid catabolic process
echS1, hcaD, dcaA, pecI, dcaF, dcaH, dcaE, dcaA-2, mvaB, accC2, paaG5, mccC2, ivd, acadM, acdA, thlA, atoA, atoD, soxC-4, hmgCl, catF, pcaF, fadI, acadL, fadE, paaG-2, thlA-2, fadA, ADY82900.1, fadJ, acdB-2, acdA-2, acad8, mmgC-2, fadB1, hibcH, ADY83626.1, fadA-2, fadB, ech1, alkK, gcdH -> Valine, leucine and isoleucine degradation, and Acyl-CoA dehydrogenase/oxidase C-terminal
echS1, hcaD, dcaA, dcaF, dcaH, dcaE, dcaA-2, mvaB, accC2, paaG5, mccC2, ivd, thlA, atoA, atoD, hmgCl, catF, pcaF, fadI, acadL, fadE, thlA-2, fadA, ADY82900.1, fadJ, acad8, mmgC-2, fadB1, ADY83626.1, fadA-2, fadB, gcdH -> Valine, leucine and isoleucine degradation, and Acyl-CoA dehydrogenase/oxidase C-terminal
echS1, hcaD, dcaA, dcaF, dcaH, dcaE, dcaA-2, thlA, atoA, atoD, catF, pcaF, fadI, acadL, fadE, thlA-2, fadA, ADY82900.1, fadJ, mmgC-2, fadB1, fadA-2, fadB, gcdH -> Fatty acid degradation, and Carnitine catabolic process
hcaD, thlA, atoA, atoD, catF, pcaF, fadI, acadL, fadE, thlA-2, fadA, ADY82900.1, fadJ, mmgC-2, fadB1, fadA-2, fadB, gcdH -> Fatty acid degradation
thlA, atoA, atoD, catF, pcaF, fadI, fadE, thlA-2, fadA, ADY82900.1, fadJ, fadA-2, fadB -> Thiolase, C-terminal domain, and 3-hydroxyacyl-CoA dehydrogenase activity
fadE, fadA, fadJ, fadA-2, fadB -> 3-hydroxyacyl-CoA dehydrogenase activity, and Thiolase, conserved site
echS1, dcaA, dcaF, dcaH, dcaE, dcaA-2 -> Caprolactam degradation, and Microbody
mvaB, accC2, paaG5, mccC2, ivd, hmgCl -> Isoprenoid catabolic process
pecI, acadM, acdA, soxC-4, paaG-2, acdB-2, acdA-2, hibcH, ech1, alkK -> Enoyl-CoA hydratase/isomerase, and Acyl-CoA dehydrogenase N terminal
pecI, acadM, acdA, soxC-4, ech1 -> acyl-CoA dehydrogenase activity, and Enoyl-CoA hydratase/isomerase
fadH, etfA, etfA-2, etfB, etfD -> Electron transfer flavoprotein domain, and Organelle inner membrane
acdB, acsF2, fadD, lplT, fadD-2 -> Fatty acid ligase activity, and Acyl-CoA dehydrogenase N terminal
paaN, paaA, paaB, paaC, paaD, paaE, paaE-2, paaF, paaG, paaH, paaJ, paaK, paaX, paaY, paaI, gatA -> Phenylacetate catabolic process, and Amidase, conserved site
paaN, paaA, paaB, paaC, paaD, paaE, paaE-2, paaF, paaG, paaH, paaJ -> Phenylacetate catabolic process, and Beta-ketoadipyl CoA thiolase
paaA, paaB, paaC, paaD, paaE, paaE-2 -> Phenylacetate catabolic process
mccC1, ech2, ADY83057.1, ADY83058.1, pecR-2, ADY83060.1 -> Isoprenoid catabolic process, and Geraniol degradation
rpsG, fusA, rplK, rplA, rplJ, rplL -> Mixed, incl. Large ribosomal subunit rRNA binding, and Ribosomal protein L7/L12, C-terminal/adaptor protein ClpS-like
ADY81034.1, trmB, ADY81330.1, lipL, ADY82119.1, ADY82120.1 -> Mixed, incl. MaoC like domain, and Methyltransferase complex
